EMBL GEMs Bacillus bataviensis LMG 21833: Starch metabolism
Organism: Bacillus bataviensis LMG 21833
3 reactions and 2 genes.
The model file names no subsystems; reactions are grouped by the subsystem or pathway that their identifiers have in BiGG, VMH, KEGG or MetaCyc, so a group may be only a fragment of its pathway.

1. Starch hydrolysis by alpha-1,4-amylase and alpha-1,6 pullulanase
   499 H2O + Starch n=1200 repeat units (300 repeat units amylose, 900 repeat units amylopectin, corresponds to potatoe starch) => 100 D-Glucose + 100 Maltose + 300 Maltotriose  (extracellular space)
   Genes: WP_007084308.1 and WP_007086552.1

2. Amylose hydrolysis by alpha-1,4-amylase
   199 H2O + Amylose (n=300 repeat units, alpha-1,4-glc) => 100 D-Glucose + 100 Maltose  (extracellular space)
   Genes: WP_007084308.1

3. Pullulane hydrolysis by alpha-1,6 pullulanase and ?
   399 H2O + Pullulan (n=1200 repeat units, alpha-1,4 and alph-1,6 bounds) => 400 Maltotriose  (extracellular space)
   Genes: WP_007086552.1